# Ribosome - Prevotella multiformis
KEGG pathway pmuf03010
Organism: Prevotella multiformis (Prokaryotes > Bacteria > Bacteroidota > Prevotella)
Genes are placed on KEGG's reference pathway by orthology. The organism may not use every step.
Only part of this genome's gene assignments is listed here.
Class: Genetic Information Processing > Translation

[Genes]
  J4864_04080: 23S ribosomal RNA [K01980]
  rplK (J4864_03875): large subunit ribosomal protein L11 [K02867]
  rplM (J4864_04735): 50S ribosomal protein L13 [K02871]
  rplN (J4864_03745): large subunit ribosomal protein L14 [K02874]
  rplO (J4864_03700): large subunit ribosomal protein L15 [K02876]
  rplP (J4864_03760): large subunit ribosomal protein L16 [K02878]
  rplQ (J4864_03655): large subunit ribosomal protein L17 [K02879]
  rplB (J4864_03780): large subunit ribosomal protein L2 [K02886]
  rplT (J4864_01755): large subunit ribosomal protein L20 [K02887]
  rplU (J4864_01580): large subunit ribosomal protein L21 [K02888]
  rplV (J4864_03770): large subunit ribosomal protein L22 [K02890]
  rplW (J4864_03785): large subunit ribosomal protein L23 [K02892]
  rplX (J4864_03740): large subunit ribosomal protein L24 [K02895]
  J4864_09305: 50S ribosomal protein L25/general stress protein Ctc [K02897]
  rpmA (J4864_01575): large subunit ribosomal protein L27 [K02899]
  rpmC (J4864_03755): large subunit ribosomal protein L29 [K02904]
  rplC (J4864_03795): large subunit ribosomal protein L3 [K02906]
  rpmD (J4864_03705): large subunit ribosomal protein L30 [K02907]
  J4864_08355: type B 50S ribosomal protein L31 [K02909]
  rpmF (J4864_00055): large subunit ribosomal protein L32 [K02911]
  rpmG (J4864_07480): large subunit ribosomal protein L33 [K02913]
  rpmH (J4864_06195): large subunit ribosomal protein L34 [K02914]
  rpmI (J4864_01750): large subunit ribosomal protein L35 [K02916]
  rpmJ (J4864_03680): large subunit ribosomal protein L36 [K02919]
  rplD (J4864_03790): large subunit ribosomal protein L4 [K02926]
  rplE (J4864_03735): large subunit ribosomal protein L5 [K02931]
  rplL (J4864_03860): large subunit ribosomal protein L7/L12 [K02935]
  rplI (J4864_08170): large subunit ribosomal protein L9 [K02939]
  rpsA (J4864_09650): small subunit ribosomal protein S1 [K02945]
  rpsK (J4864_03670): small subunit ribosomal protein S11 [K02948]
  rpsM (J4864_03675): small subunit ribosomal protein S13 [K02952]
  rpsN (J4864_03730): small subunit ribosomal protein S14 [K02954]
  rpsO (J4864_03020): small subunit ribosomal protein S15 [K02956]
  rpsQ (J4864_03750): small subunit ribosomal protein S17 [K02961]
  rpsS (J4864_03775): small subunit ribosomal protein S19 [K02965]
  rpsB (J4864_04745): small subunit ribosomal protein S2 [K02967]
  rpsC (J4864_03765): small subunit ribosomal protein S3 [K02982]
  rpsD (J4864_03665): small subunit ribosomal protein S4 [K02986]
  rpsE (J4864_03710): small subunit ribosomal protein S5 [K02988]
  rpsG (J4864_03810): small subunit ribosomal protein S7 [K02992]
  rpsH (J4864_03725): small subunit ribosomal protein S8 [K02994]
  rpsI (J4864_04740): small subunit ribosomal protein S9 [K02996]
